Organism: Homo sapiens
Evidence: text mining, prediction, high-throughput screens or automatic expansion of pathway diagrams; not curated as such by hand

Text-mined or predicted regulation:
CEBPA (CCAAT/enhancer-binding protein alpha) regulates transcription of [this gene product] [PAZAR, DoRothEA confidence D; PMID 20219941]
CTCF (Transcriptional repressor CTCF) regulates transcription of [this gene product] [PAZAR, DoRothEA confidence D; PMID 20219941]
E2F4 (Transcription factor E2F4) regulates transcription of [this gene product] [ARACNe-GTEx, PAZAR, DoRothEA confidence D; PMID 21247883]
ETS1 (Protein C-ets-1) regulates transcription of [this gene product] [PAZAR, DoRothEA confidence D; PMID 20019798]
TP53 (Cellular tumor antigen p53) regulates transcription of [this gene product] [PAZAR, DoRothEA confidence D; PMID 21394211]
Transcription factors without a cited paper, each regulates transcription of [this gene product]: EGR1, RUNX1, STAT1 [PAZAR, DoRothEA confidence D]; HMGN3, MYNN, PRDM14 [ReMap, DoRothEA confidence D]; SP2 [ENCODE-proximal]

Target: UBE2J2
Identifier: Q8N2K1
Protein name: Ubiquitin-conjugating enzyme E2 J2